Type II secretion/Type IV pili in Petrotoga mobilis SJ95

Genome GCF_000018605.1 (Thermotogota); 5 of 27 orthologous groups present.

- GspD, Type II/type III secretion systems/type IV pilus secretin GspD/PulD/PilQ/YscC/InvG/EscC/HrcC,GspD/ SctC family (COG1450): PMOB_RS05600 (WP_012208907.1, 694 aa), PMOB_RS09445 (WP_012209623.1, 388 aa)
- GspE, Type II secretion system/type IV pilus assembly ATPase GspE/PulE/PilB (COG2804): PMOB_RS00890 (WP_012208027.1, 368 aa)
- GspF, Type II secretion system/type IV pilus membrane platform protein GspF/PulF/PilC (COG1459): PMOB_RS03245 (WP_012208461.1, 382 aa)
- GspO, Type II secretion system/type IV prepilin peptidase GspO/PulO/PilD (COG2165): PMOB_RS00110 (WP_041533978.1, 165 aa), PMOB_RS10205 (WP_012208457.1, 131 aa)
- PilF, Type IV pilus assembly pilotin PilF, contains TPR repeats (COG3063): PMOB_RS10350 (WP_012209595.1, 780 aa)
Not found in this genome: EpsS (COG6003), FimT (COG4970), GspC (COG3031), GspL (COG4972), GspM (COG3166), GspN (COG6001), GspO (COG1989), GspS (COG6002), ComE (COG4796), PulJ (COG4795), PilO (COG3167), FimV (COG3170), PilA (COG4969), PilE (COG4968), PilJ (COG6004), PilT (COG2805), PilV (COG4967), PilW (COG4966), PilX (COG4726), PilY1 (COG3419), PilX2 (COG6006), PilY2 (COG6005)
